MapMan bin: RNA processing > messenger ribonucleoparticle (mRNP) export > TREX/THO mRNP trafficking complex > THO subcomplex > component THOC2/Tho2
Species: Setaria viridis
Database: MapMan bin assignment (PLAZA 5.0)
Identifier: 16.10.1.1.2
Parent bin: RNA processing > messenger ribonucleoparticle (mRNP) export > TREX/THO mRNP trafficking complex > THO subcomplex

Genes assigned to this bin (1):
- LOC117857281 (THO complex subunit 2)
